One subsystem of EMBL GEMs Ilumatobacter nonamiensis YM16 303, a genome-scale metabolic model of Ilumatobacter nonamiensis YM16 303: 3 reactions and 2 genes.
The model file names no subsystems; reactions are grouped by the subsystem or pathway that their identifiers have in BiGG, VMH, KEGG or MetaCyc, so a group may be only a fragment of its pathway.

- Acetyl-CoA + H2O + 2,3,4,5-Tetrahydrodipicolinate => CoA + N-Acetyl-L-2-amino-6-oxopimelate in the cytosol. L-2,3,4,5-tetrahydrodipicolinate N2-acetyltransferase (EC 2.3.1.89), encoded by WP_040494730.1.
- L-Glutamate + N-Acetyl-L-2-amino-6-oxopimelate <=> 2-Oxoglutarate + N6-Acetyl-LL-2,6-diaminoheptanedioate in the cytosol. E N-acetyl-L,L-diaminopimelate aminotransferase (EC 2.6.1.-), encoded by WP_051063163.1.
- H2O + N6-Acetyl-LL-2,6-diaminoheptanedioate <=> LL-2,6-Diaminoheptanedioate + Acetate in the cytosol. N-acetyl-L,L-diaminopimelate deacetylase (EC 3.5.1.47), no gene assigned.

Genes: WP_051063163.1, WP_040494730.1

Subsystem: Lysine biosynthesis